Target: TOGARAM1
Organism: Homo sapiens
Evidence: text mining, prediction, high-throughput screens or automatic expansion of pathway diagrams; not curated as such by hand
Identifier: Q9Y4F4
Protein name: TOG array regulator of axonemal microtubules protein 1

Text-mined or predicted regulation:
- Transcription factors without a cited paper, each regulates transcription of TOGARAM1: BMAL1 [ReMap, DoRothEA confidence D]; FOXA1, FOXP1, GATA3, HNF4A [PAZAR, DoRothEA confidence D]; SIX5, USF1 [ENCODE-proximal]; USF2 [ENCODE-proximal, ReMap, DoRothEA confidence D]